L-lysine biosynthesis via DAP pathway in Variovorax paradoxus

Class: Amino-acid biosynthesis. Proteins placed by automatic annotation (unreviewed entries).

Sub-pathway: (S)-tetrahydrodipicolinate from L-aspartate
Step 1 of 4: aspartate kinase (EC 2.7.2.4). Genes: VPARA_01240 (A0A0H2MPX7)
  L-aspartate + ATP = 4-phospho-L-aspartate + ADP [RHEA:23776]
Step 2 of 4: aspartate-semialdehyde dehydrogenase (EC 1.2.1.11). Genes: asd (VPARA_32910, A0A0H2MFH2)
  L-aspartate 4-semialdehyde + phosphate + NADP(+) = 4-phospho-L-aspartate + NADPH + H(+) [RHEA:24284]
Step 3 of 4: 4-hydroxy-tetrahydrodipicolinate synthase (EC 4.3.3.7). Genes: dapA6 (VPARA_67070, A0A0H2LUJ5), dapA3 (VPARA_30950, A0A0H2LZU8), dapA1 (VPARA_26100, A0A0H2M1H8)
  L-aspartate 4-semialdehyde + pyruvate = (2S,4S)-4-hydroxy-2,3,4,5-tetrahydrodipicolinate + H2O + H(+) [RHEA:34171]
Step 4 of 4: 4-hydroxy-tetrahydrodipicolinate reductase (EC 1.17.1.8). Genes: dapB (VPARA_18220, A0A0H2M401)
  (S)-2,3,4,5-tetrahydrodipicolinate + NAD(+) + H2O = (2S,4S)-4-hydroxy-2,3,4,5-tetrahydrodipicolinate + NADH + H(+) [RHEA:35323]
  (S)-2,3,4,5-tetrahydrodipicolinate + NADP(+) + H2O = (2S,4S)-4-hydroxy-2,3,4,5-tetrahydrodipicolinate + NADPH + H(+) [RHEA:35331]

Sub-pathway: LL-2,6-diaminopimelate from (S)-tetrahydrodipicolinate (succinylase route)
Step 1 of 3: 2,3,4,5-tetrahydropyridine-2,6-dicarboxylate N-succinyltransferase (EC 2.3.1.117). Genes: dapD (VPARA_35410, A0A0H2ME13)
  (S)-2,3,4,5-tetrahydrodipicolinate + succinyl-CoA + H2O = (S)-2-succinylamino-6-oxoheptanedioate + CoA [RHEA:17325]
Step 3 of 3: succinyl-diaminopimelate desuccinylase (EC 3.5.1.18). Genes: argE4 (VPARA_65410, A0A0H2LPS9), dapE3 (VPARA_35390, A0A0H2LYB7)
  N-succinyl-(2S,6S)-2,6-diaminopimelate + H2O = (2S,6S)-2,6-diaminopimelate + succinate [RHEA:22608]

Sub-pathway: DL-2,6-diaminopimelate from LL-2,6-diaminopimelate
Step 1 of 1: diaminopimelate epimerase (EC 5.1.1.7). Genes: dapF (VPARA_45650, A0A0H2LWW1)
  (2S,6S)-2,6-diaminopimelate = meso-2,6-diaminopimelate [RHEA:15393]

Sub-pathway: L-lysine from DL-2,6-diaminopimelate
Step 1 of 1: diaminopimelate decarboxylase (EC 4.1.1.20). Genes: lysA (VPARA_11000, A0A0H2MA88)
  meso-2,6-diaminopimelate + H(+) = L-lysine + CO2 [RHEA:15101]
